Organism: Allium sativum
Source: MapMan bin assignment (PLAZA 5.0)

Genes assigned to this bin (1):
- Asa5G01614

MapMan bin: RNA processing > mRNA silencing > miRNA pathway > DCL1-HYL1 miRNA biogenesis complex > component HYL1
Identifier: 16.9.2.1.2
Parent bin: RNA processing > mRNA silencing > miRNA pathway > DCL1-HYL1 miRNA biogenesis complex
